Organism: Cenchrus purpureus
Source: MapMan bin assignment (PLAZA 5.0)

Genes assigned to this bin (3):
- GWHGAORA038306
- GWHGAORA038361
- GWHGAORA003345

MapMan bin: Cellular respiration > oxidative phosphorylation > NADH dehydrogenase complex > non-core modules > alpha subcomplex > component NDUFA1
Identifier: 2.4.1.4.1.1
Parent bin: Cellular respiration > oxidative phosphorylation > NADH dehydrogenase complex > non-core modules > alpha subcomplex
